Path2Models BMID000000141273: Benzoate degradation
Organism: Brucella microti (strain CCM 4915)
22 reactions and 42 genes.
The model assigns no subsystems; reactions are grouped by the KEGG pathway of their KEGG reaction, so a group may be only a fragment of its pathway. Arrows are two-way because the pipeline did not curate directions.

reaction | equation | compartment | EC | gene rule | PMID
MNXR341_i: Acetyl-CoA:acetyl-CoA C-acetyltransferase | CoA + acetoacetyl-CoA(4-) <-> 2 acetyl-CoA(4-) | intracellular | 2.3.1.16, 2.3.1.9 | BMI_I1790 or BMI_II445 or BMI_II788 | -
MNXR209_i: Succinyl-CoA:acetyl-CoA C-acyltransferase | CoA + 3-oxoadipyl-CoA(5-) <-> acetyl-CoA(4-) + succinyl-CoA(5-) | intracellular | 2.3.1.-, 2.3.1.16, 2.3.1.174 | BMI_II633 | -
MNXR353_i: acetaldehyde:NAD+ oxidoreductase (CoA-acetylating) | H(+) + NADH(2-) + acetyl-CoA(4-) <-> CoA + acetaldehyde + NAD(+) | intracellular | 1.2.1.10 | MetaCyc_GJUE_2871_MONOMER or MetaCyc_GJUE_3104_MONOMER or MetaCyc_GJUE_3209_MONOMER or MetaCyc_GJUE_3261_MONOMER or MetaCyc_GJUE_3279_MONOMER or MetaCyc_GJUE_3363_MONOMER or MetaCyc_GJUE_3379_MONOMER or MetaCyc_GJUE_206_MONOMER or MetaCyc_GJUE_213_MONOMER or MetaCyc_GJUE_372_MONOMER | -
MNXR2997_i: 4-hydroxy-2-oxopentanoate pyruvate-lyase (acetaldehyde-forming) | pyruvate + acetaldehyde <-> 4-hydroxy-2-oxopentanoate | intracellular | 4.1.3.39 | MetaCyc_GJUE_3364_MONOMER | -
MNXR3976_i: R02601 | H2O + 2-Hydroxy-2,4-pentadienoate <-> 4-hydroxy-2-oxopentanoate | intracellular | 4.2.1.-, 4.2.1.80 | MetaCyc_GJUE_3366_MONOMER | -
MNXR7517_i: benzene,NADH:oxygene 1,2-oxidoreductase | H(+) + NADH(2-) + benzene + dioxygen <-> cis-1,2-dihydrobenzene-1,2-diol + NAD(+) | intracellular | 1.14.12.3 | BMI_II722 | -
MNXR14769_i: 4-hydroxybenzoate,NADH:oxygen oxidoreductase (3-hydroxylating) | H2O + 3,4-dihydroxybenzoate + NAD(+) <-> H(+) + NADH(2-) + 4-hydroxybenzoate + dioxygen | intracellular | 1.14.13.33 | BMI_II638 | -
MNXR230_i: 4-hydroxybenzoate,NADPH:oxygen oxidoreductase (3-hydroxylating) | H2O + 3,4-dihydroxybenzoate + NADP(+) <-> H(+) + 4-hydroxybenzoate + dioxygen + NADPH | intracellular | 1.14.13.2, 1.14.13.33 | BMI_II638 or MetaCyc_GJUE_2840_MONOMER | -
MNXR4119_i: Protocatechuate:oxygen 3,4-oxidoreductase (decyclizing) | 2 H(+) + 3-carboxy-cis,cis-muconate(3-) <-> 3,4-dihydroxybenzoate + dioxygen | intracellular | 1.13.11.3 | BMI_II643 or MetaCyc_GJUE_2845_MONOMER | -
MNXR55134_i: Catechol:oxygen 2,3-oxidoreductase (decyclizing) | H(+) + 2-Hydroxymuconate semialdehyde <-> H(+) + catechol + dioxygen | intracellular | 1.13.11.2 | BMI_II1166 or MetaCyc_GJUE_3368_MONOMER | -
MNXR60518_i: 2,3-dihydroxybenzenesulfonate 2,3-dioxygenase | H2O + 2,3-dihydroxybenzenesulfonate + dioxygen <-> 2 H(+) + (3E)-2-oxohex-3-enedioate + HSO(3)(-) | intracellular | 1.13.11.2 | BMI_II1166 or MetaCyc_GJUE_3368_MONOMER | -
MNXR55632_i: 2-Hydroxymuconate semialdehyde:NAD+ 6-oxidoreductase | 2-Hydroxymuconate semialdehyde + H2O + NAD(+) <-> H(+) + NADH(2-) + (3E)-2-oxohex-3-enedioate | intracellular | 1.2.1.-, 1.2.1.32, 1.2.1.85 | MetaCyc_GJUE_3369_MONOMER | -
MNXR59375_i: 4-Oxalocrotonate carboxy-lyase | H(+) + (3E)-2-oxohex-3-enedioate <-> CO(2) + 2-Hydroxy-2,4-pentadienoate | intracellular | 4.1.1.77 | MetaCyc_GJUE_3366_MONOMER | -
MNXR55634_i: 2-hydroxymuconate-semialdehyde formylhydrolase | 2-Hydroxymuconate semialdehyde + H2O <-> H(+) + formate + 2-Hydroxy-2,4-pentadienoate | intracellular | 3.7.1.9 | - | -
MNXR228_i: 4-Carboxymuconolactone carboxy-lyase | H(+) + 2-(carboxylatomethyl)-5-oxo-2,5-dihydro-2-furoate(2-) <-> CO(2) + 5-oxo-4,5-dihydro-2-furylacetate | intracellular | 4.1.1.44 | BMI_II641 or MetaCyc_GJUE_2843_MONOMER | -
MNXR4008_i: 4-carboxymethylbut-3-en-4-olide enol-lactonohydrolase | H2O + 5-oxo-4,5-dihydro-2-furylacetate <-> H(+) + 3-oxoadipate | intracellular | 3.1.1.24 | - | -
MNXR184_i: Succinyl-CoA:3-oxoadipate CoA-transferase | 3-oxoadipate + succinyl-CoA(5-) <-> 3-oxoadipyl-CoA(5-) + succinate(2-) | intracellular | 2.8.3.6 | BMI_II634 or BMI_II635 | -
MNXR7242_i: 3-oxoadipate:NADP+ oxidoreductase | H(+) + maleylacetate + NADPH <-> NADP(+) + 3-oxoadipate | intracellular | 1.3.1.32 | MetaCyc_GJUE_3379_MONOMER | -
MNXR5688_i: (S)-3-Hydroxybutanoyl-CoA:NADP+ oxidoreductase | H(+) + acetoacetyl-CoA(4-) + NADPH <-> (S)-3-hydroxybutanoyl-CoA(4-) + NADP(+) | intracellular | 1.1.1.157, 1.1.1.35 | BMI_I1991 or BMI_II1087 or BMI_II220 or BMI_II787 | -
MNXR1863_i: (S)-3-Hydroxybutanoyl-CoA hydro-lyase | H2O + crotonoyl-CoA(4-) <-> (S)-3-hydroxybutanoyl-CoA(4-) | intracellular | 4.2.1.-, 4.2.1.116, 4.2.1.17, 4.2.1.55 | BMI_I2205 or BMI_II787 or MetaCyc_GJUE_2421_MONOMER or MetaCyc_GJUE_3290_MONOMER or MetaCyc_GJUE_16_MONOMER or MetaCyc_GJUE_415_MONOMER or MetaCyc_GJUE_2064_MONOMER or MetaCyc_GJUE_2201_MONOMER | -
MNXR8533_i: Glutaconyl-1-CoA carboxy-lyase | H(+) + trans-glutaconyl-CoA <-> CO(2) + crotonoyl-CoA(4-) | intracellular | 1.3.8.6, 4.1.1.70 | MetaCyc_GJUE_1094_MONOMER | -
MNXR3655_i: 2-Carboxy-2,5-dihydro-5-oxofuran-2-acetate lyase (decyclizing) | H(+) + 3-carboxy-cis,cis-muconate(3-) <-> 2-(carboxylatomethyl)-5-oxo-2,5-dihydro-2-furoate(2-) | intracellular | 5.5.1.2 | BMI_II644 or MetaCyc_GJUE_2846_MONOMER | -

Genes: BMI_I2205, BMI_II787, MetaCyc_GJUE_2421_MONOMER, MetaCyc_GJUE_3290_MONOMER, MetaCyc_GJUE_16_MONOMER, MetaCyc_GJUE_415_MONOMER, MetaCyc_GJUE_2064_MONOMER, MetaCyc_GJUE_2201_MONOMER, BMI_I1790, BMI_II445, BMI_II788, BMI_II722, BMI_II638, MetaCyc_GJUE_2840_MONOMER, BMI_II643, MetaCyc_GJUE_2845_MONOMER, BMI_II644, MetaCyc_GJUE_2846_MONOMER, BMI_II641, MetaCyc_GJUE_2843_MONOMER, BMI_I1991, BMI_II1087, BMI_II220, BMI_II633, BMI_II634, BMI_II635, BMI_II1166, MetaCyc_GJUE_3368_MONOMER, MetaCyc_GJUE_3366_MONOMER, MetaCyc_GJUE_3369_MONOMER, MetaCyc_GJUE_1094_MONOMER, MetaCyc_GJUE_3364_MONOMER, MetaCyc_GJUE_2871_MONOMER, MetaCyc_GJUE_3104_MONOMER, MetaCyc_GJUE_3209_MONOMER, MetaCyc_GJUE_3261_MONOMER, MetaCyc_GJUE_3279_MONOMER, MetaCyc_GJUE_3363_MONOMER, MetaCyc_GJUE_3379_MONOMER, MetaCyc_GJUE_206_MONOMER, MetaCyc_GJUE_213_MONOMER, MetaCyc_GJUE_372_MONOMER